Organism: Durio zibethinus
Source: MapMan bin assignment (PLAZA 5.0)

Genes assigned to this bin (3):
- Duzib147G0234
- Duzib187G0839
- Duzib264G0615

MapMan bin: Multi-process regulation > phosphatidylinositol and inositol phosphate system > biosynthesis > myo-inositol-1-phosphate synthase (MIPS)
Identifier: 27.5.1.3
Parent bin: Multi-process regulation > phosphatidylinositol and inositol phosphate system > biosynthesis
